Organism: Homo sapiens
Evidence: text mining, prediction, high-throughput screens or automatic expansion of pathway diagrams; not curated as such by hand

Text-mined or predicted regulation:
1. AHR (Aryl hydrocarbon receptor) induces transcription of [this gene product] [ExTRI; PMID 20478378]
2. CEBPB (CCAAT/enhancer-binding protein beta) induces transcription of [this gene product] [ExTRI, GEREDB, RegNetwork, TRED, DoRothEA confidence D; PMID 9426001]
3. CEBPG (CCAAT/enhancer-binding protein gamma) induces transcription of [this gene product] [ExTRI; PMID 8921911]
4. NFKB1 complex induces transcription of [this gene product] [ExTRI; PMID 15317858]
5. NFKB1+NFKB2 complex induces transcription of [this gene product] [ExTRI; PMID 15317858]
6. NFKB1+REL complex induces transcription of [this gene product] [ExTRI; PMID 15317858]
7. NFKB1+RELA complex induces transcription of [this gene product] [ExTRI; PMID 15317858]
8. NFKB1+RELB complex induces transcription of [this gene product] [ExTRI; PMID 15317858]
9. NFKB2 complex induces transcription of [this gene product] [ExTRI; PMID 15317858]
10. NFKB2+REL complex induces transcription of [this gene product] [ExTRI; PMID 15317858]
11. NFKB2+RELA complex induces transcription of [this gene product] [ExTRI; PMID 15317858]
12. NFKB2+RELB complex induces transcription of [this gene product] [ExTRI; PMID 15317858]
13. REL complex induces transcription of [this gene product] [ExTRI; PMID 15317858]
14. RELA complex induces transcription of [this gene product] [ExTRI; PMID 15317858]
15. RELA+RELB complex induces transcription of [this gene product] [ExTRI; PMID 15317858]
16. RELB complex induces transcription of [this gene product] [ExTRI; PMID 15317858]
17. REL+RELA complex induces transcription of [this gene product] [ExTRI; PMID 15317858]
18. REL+RELB complex induces transcription of [this gene product] [ExTRI; PMID 15317858]
19. TFAP2A (Transcription factor AP-2-alpha) induces transcription of [this gene product] [GEREDB, RegNetwork, TRED, DoRothEA confidence D; PMID 8798715]
20. Transcription factors without a cited paper, each regulates transcription of [this gene product]: BRF2 [ReMap, DoRothEA confidence D]; E2F1, ETS1, FOS, HNF4A, TFAP2C [PAZAR, DoRothEA confidence D]; GTF2B [ENCODE-proximal]; MYC, NFIC, NFKB1 [RegNetwork, TRED, DoRothEA confidence D]

Target: SOD1
Identifier: P00441
Protein name: Superoxide dismutase [Cu-Zn]